Organism: Lotus japonicus
Source: MapMan bin assignment (MapMan store resource 543)

Genes assigned to this bin (1):
- lotjagi4g1v0021500

MapMan bin: Carbohydrate metabolism > nucleotide sugar biosynthesis > UDP-N-acetylglucosamine biosynthesis > de novo biosynthesis > UDP-N-acetylglucosamine pyrophosphorylase
Identifier: 3.13.9.1.4
Parent bin: Carbohydrate metabolism > nucleotide sugar biosynthesis > UDP-N-acetylglucosamine biosynthesis > de novo biosynthesis
